Fatty acid beta-oxidation in Chryseobacterium wanjuense

Class: Lipid metabolism. Proteins placed by automatic annotation (unreviewed entries).

Member: 3-hydroxyacyl-CoA dehydrogenase (EC 1.1.1.35). Genes: SAMN05421841_1446 (A0A1I0PVB9)
  a (3S)-3-hydroxyacyl-CoA + NAD(+) = a 3-oxoacyl-CoA + NADH + H(+) [RHEA:22432]
